Cysteine and methionine metabolism - Pseudomonas fragi
KEGG pathway pfz00270
Organism: Pseudomonas fragi (Prokaryotes > Bacteria > other Gammaproteobacteria > Pseudomonas)
The steps and any description are KEGG's general ones. This genome's genes are matched to them by orthology.
Only part of this genome's gene assignments is listed here.
Class: Metabolism > Amino acid metabolism

Cysteine and methionine are sulfur-containing amino acids. Cysteine is synthesized from serine through different pathways in different organism groups. In bacteria and plants, cysteine is converted from serine (via acetylserine) by transfer of hydrogen sulfide. In animals, methionine-derived homocysteine is used as sulfur source and its condensation product with serine (cystathionine) is converted to cysteine. Cysteine is metabolized to pyruvate in multiple routes. Methionine is an essential amino acid, which animals cannot synthesize. In bacteria and plants, methionine is synthesized from aspartate. S-Adenosylmethionine (SAM), synthesized from methionine and ATP, is a methyl group donor in many important transfer reactions including DNA methylation for regulation of gene expression. SAM may also be used to regenerate methionine in the methionine salvage pathway.

Cysteine biosynthesis, serine => cysteine (module M00021, complete in this genome):
Step 1: L-Serine <=> O-Acetyl-L-serine. L-Serine + Acetyl-CoA <=> O-Acetyl-L-serine + CoA (R00586, EC 2.3.1.30). Catalysed by serine O-acetyltransferase: AV641_00950, AV641_04570.
Step 2: O-Acetyl-L-serine + Hydrogen sulfide => L-Cysteine. O-Acetyl-L-serine + Hydrogen sulfide <=> L-Cysteine + Acetate (R00897, EC 2.5.1.47). Catalysed by cysteine synthase: AV641_15785.

Methionine biosynthesis, aspartate => homoserine => methionine (module M00017, partly present):
Step 1: L-Aspartate => 4-Phospho-L-aspartate. ATP + L-Aspartate <=> ADP + 4-Phospho-L-aspartate (R00480, EC 2.7.2.4). Catalysed by aspartate kinase: AV641_17180.
Step 2: 4-Phospho-L-aspartate => L-Aspartate 4-semialdehyde. L-Aspartate 4-semialdehyde + Orthophosphate + NADP+ <=> 4-Phospho-L-aspartate + NADPH + H+ (R02291, EC 1.2.1.11). Catalysed by aspartate-semialdehyde dehydrogenase: AV641_13525.
Step 3: L-Aspartate 4-semialdehyde <=> L-Homoserine. L-Homoserine + NAD+ <=> L-Aspartate 4-semialdehyde + NADH + H+ (R01773, EC 1.1.1.3). Catalysed by homoserine dehydrogenase: AV641_18195. Alternatively: L-Homoserine + NADP+ <=> L-Aspartate 4-semialdehyde + NADPH + H+ (R01775, EC 1.1.1.3). Catalysed by homoserine dehydrogenase: AV641_18195.
Step 4: L-Homoserine <=> O-Succinyl-L-homoserine. Succinyl-CoA + L-Homoserine <=> CoA + O-Succinyl-L-homoserine (R01777, EC 2.3.1.46). Catalysed by homoserine O-acetyltransferase/O-succinyltransferase: metX (AV641_01415).
Step 5: O-Succinyl-L-homoserine => L-Cystathionine. Reaction R03260.
Step 6: From the product of step 3: L-Homoserine => O-Phospho-L-homoserine. Reaction R01771.
Step 7: O-Phospho-L-homoserine => L-Cystathionine. Reaction R13363.
Step 8: L-Cystathionine => L-Homocysteine. L-Cystathionine + H2O <=> L-Homocysteine + Ammonia + Pyruvate (R01286, EC 4.4.1.13). Catalysed by cysteine-S-conjugate beta-lyase: AV641_14230.
Step 9: L-Homocysteine => L-Methionine. 5-Methyltetrahydrofolate + L-Homocysteine <=> Tetrahydrofolate + L-Methionine (R00946, EC 2.1.1.13). Catalysed by 5-methyltetrahydrofolate--homocysteine methyltransferase: AV641_10785. Alternatively: 5-Methyltetrahydropteroyltri-L-glutamate + L-Homocysteine <=> Tetrahydropteroyltri-L-glutamate + L-Methionine (R04405, EC 2.1.1.14). Catalysed by 5-methyltetrahydropteroyltriglutamate--homocysteine methyltransferase: AV641_04930.

Methionine degradation (module M00035, partly present):
Step 1: L-Methionine => S-Adenosyl-L-methionine. Orthophosphate + Diphosphate + S-Adenosyl-L-methionine <=> ATP + L-Methionine + H2O (R00177, EC 2.5.1.6). Catalysed by S-adenosylmethionine synthetase: AV641_01650.
Step 2: S-Adenosyl-L-methionine => S-Adenosyl-L-homocysteine. Reaction R04858.
Step 3: S-Adenosyl-L-homocysteine => L-Homocysteine. S-Adenosyl-L-homocysteine + H2O <=> Adenosine + L-Homocysteine (R00192, EC 3.13.2.1). Catalysed by adenosylhomocysteinase: AV641_01535.
Step 4: L-Serine + L-Homocysteine => L-Cystathionine. Reaction R01290.

Further reactions:
* 5'-Methylthioadenosine => S-Methyl-5-thio-D-ribose 1-phosphate. 5'-Methylthioadenosine + Orthophosphate <=> Adenine + S-Methyl-5-thio-D-ribose 1-phosphate (R01402, EC 2.4.2.28). Catalysed by purine-nucleoside/S-methyl-5'-thioadenosine phosphorylase / adenosine deaminase: AV641_03695.
* S-Methyl-5-thio-D-ribose 1-phosphate <=> S-Methyl-5-thio-D-ribulose 1-phosphate (R04420, EC 5.3.1.23). Catalysed by methylthioribose-1-phosphate isomerase: AV641_08135.
* 2-Hydroxy-3-keto-5-methylthiopentenyl-1-phosphate => 1,2-Dihydroxy-5-(methylthio)pent-1-en-3-one. 2-Hydroxy-3-keto-5-methylthiopentenyl-1-phosphate + H2O <=> 1,2-Dihydroxy-5-(methylthio)pent-1-en-3-one + Orthophosphate (R07394, EC 3.1.3.87). Catalysed by 2-hydroxy-3-keto-5-methylthiopentenyl-1-phosphate phosphatase: AV641_04960.
* 1,2-Dihydroxy-5-(methylthio)pent-1-en-3-one => 4-Methylthio-2-oxobutanoic acid. 1,2-Dihydroxy-5-(methylthio)pent-1-en-3-one + Oxygen <=> 4-Methylthio-2-oxobutanoic acid + Formate (R07364, EC 1.13.11.54). Catalysed by 1,2-dihydroxy-3-keto-5-methylthiopentene dioxygenase: AV641_14970.
* 4-Methylthio-2-oxobutanoic acid => L-Methionine. 4-Methylthio-2-oxobutanoic acid + L-Glutamate <=> L-Methionine + 2-Oxoglutarate (R07396, EC 2.6.1.57). Catalysed by aromatic-amino-acid transaminase: AV641_13820.
* L-Methionine => Methanethiol. L-Methionine + H2O <=> Methanethiol + Ammonia + 2-Oxobutanoate (R00654, EC 4.4.1.11). Catalysed by methionine-gamma-lyase: AV641_14205.
* 5'-Methylthioadenosine => 5'-S-Methyl-5'-thioinosine. 5'-Methylthioadenosine + H2O <=> 5'-S-Methyl-5'-thioinosine + Ammonia (R09660, EC 3.5.4.31). Catalysed by 5-methylthioadenosine/S-adenosylhomocysteine deaminase: AV641_08130.
* 1,2-Dihydroxy-5-(methylthio)pent-1-en-3-one => 3-(Methylthio)propanoate. 1,2-Dihydroxy-5-(methylthio)pent-1-en-3-one + Oxygen <=> 3-(Methylthio)propanoate + Formate + CO (R07363, EC 1.13.11.53). Catalysed by 1,2-dihydroxy-3-keto-5-methylthiopentene dioxygenase: AV641_14970.
* S-Inosyl-L-homocysteine => S-Adenosyl-L-homocysteine. S-Adenosyl-L-homocysteine + H2O <=> S-Inosyl-L-homocysteine + Ammonia (R00193, EC 3.5.4.28). Catalysed by 5-methylthioadenosine/S-adenosylhomocysteine deaminase: AV641_08130.
* L-Homoserine => O-Acetyl-L-homoserine. Acetyl-CoA + L-Homoserine <=> CoA + O-Acetyl-L-homoserine (R01776, EC 2.3.1.31). Catalysed by homoserine O-acetyltransferase/O-succinyltransferase: metX.
* 2-Oxobutanoate <=> (S)-2-Aminobutanoate. (S)-2-Aminobutanoate + 2-Oxoglutarate <=> 2-Oxobutanoate + L-Glutamate (R10991, EC 2.6.1.42). Catalysed by branched-chain amino acid aminotransferase: AV641_21025.
* (S)-2-Aminobutanoate => gamma-L-Glutamyl-L-2-aminobutyrate. ATP + L-Glutamate + (S)-2-Aminobutanoate <=> ADP + Orthophosphate + gamma-L-Glutamyl-L-2-aminobutyrate (R10993, EC 6.3.2.2). Catalysed by glutamate---cysteine ligase: AV641_21520.
* O-Succinyl-L-homoserine => L-Homocysteine. O-Succinyl-L-homoserine + Hydrogen sulfide <=> L-Homocysteine + Succinate (R01288, EC 2.5.1.-). Catalysed by O-succinylhomoserine sulfhydrylase: AV641_13475.
* L-Cysteine <=> Pyruvate. L-Cysteine + H2O <=> Hydrogen sulfide + Pyruvate + Ammonia (R00782, EC 4.4.1.13). Catalysed by cysteine-S-conjugate beta-lyase: AV641_14230.
* 3-Sulfino-L-alanine => 3-Sulfinylpyruvate. 3-Sulfino-L-alanine + 2-Oxoglutarate <=> 3-Sulfinylpyruvate + L-Glutamate (R02619, EC 2.6.1.1). Catalysed by aspartate aminotransferase: AV641_11215; aspartate aminotransferase: AV641_15490.
* Mercaptopyruvate => Pyruvate. Mercaptopyruvate + Thioredoxin <=> Hydrogen sulfide + Pyruvate + Thioredoxin disulfide (R03105, EC 2.8.1.2). Catalysed by thiosulfate/3-mercaptopyruvate sulfurtransferase: AV641_01315, AV641_20820.
* L-Cysteine <=> Mercaptopyruvate. L-Cysteine + 2-Oxoglutarate <=> Mercaptopyruvate + Glutamate (R00896, EC 2.6.1.1). Catalysed by aspartate aminotransferase: AV641_11215; aspartate aminotransferase: AV641_15490.
* L-Cysteate <=> 3-Sulfopyruvate. L-Cysteate + 2-Oxoglutarate <=> 3-Sulfopyruvate + L-Glutamate (R02433, EC 2.6.1.1). Catalysed by aspartate aminotransferase: AV641_11215; aspartate aminotransferase: AV641_15490.
* L-Cysteine <=> D-Cysteine (R00903, EC 5.1.1.10). Catalysed by amino-acid racemase: AV641_12985.
* L-Cystine => Thiocysteine. L-Cystine + H2O <=> Pyruvate + Ammonia + Thiocysteine (R02408, EC 4.4.1.13). Catalysed by cysteine-S-conjugate beta-lyase: AV641_14230.
* L-Serine => Dehydroalanine. L-Serine <=> Dehydroalanine + H2O (R00590, EC 4.3.1.17). Catalysed by L-serine dehydratase: AV641_01770, AV641_17580.
* O-Phospho-L-serine <=> 3-Phosphonooxypyruvate. O-Phospho-L-serine + 2-Oxoglutarate <=> 3-Phosphonooxypyruvate + L-Glutamate (R04173, EC 2.6.1.52). Catalysed by phosphoserine aminotransferase: AV641_08145.
* 3-Phosphonooxypyruvate <=> 3-Phospho-D-glycerate. 3-Phospho-D-glycerate + NAD+ <=> 3-Phosphonooxypyruvate + NADH + H+ (R01513, EC 1.1.1.95). Catalysed by D-3-phosphoglycerate dehydrogenase / 2-oxoglutarate reductase: AV641_00860.
* O-Phospho-L-serine => L-Cysteine. O-Phospho-L-serine + Hydrogen sulfide <=> L-Cysteine + Orthophosphate (R07274, EC 2.5.1.47). Catalysed by cysteine synthase: AV641_15785.
* 1-Aminocyclopropane-1-carboxylate => 2-Oxobutanoate. 1-Aminocyclopropane-1-carboxylate + H2O <=> 2-Oxobutanoate + Ammonia (R00997, EC 3.5.99.7). Catalysed by 1-aminocyclopropane-1-carboxylate deaminase: AV641_10135.
* O-Acetyl-L-serine => S-Sulfo-L-cysteine. O-Acetyl-L-serine + Thiosulfate <=> S-Sulfo-L-cysteine + Acetate (R03132, EC 2.5.1.144). Catalysed by S-sulfo-L-cysteine synthase (O-acetyl-L-serine-dependent): AV641_06045.
* L-Methionine S-oxide => L-Methionine. L-Methionine + Thioredoxin disulfide + H2O <=> L-Methionine S-oxide + Thioredoxin (R02025, EC 1.8.4.14). Catalysed by L-methionine (R)-S-oxide reductase: AV641_06920.

Modules complete in this genome:
* Cysteine biosynthesis, serine => cysteine (M00021)
